A KEGG organism pathway
Organism: Exiguobacterium aurantiacum (Prokaryotes > Bacteria > Bacilli > Exiguobacterium)
Derived from the reference map by orthology, which does not show that the pathway is active here.

## Genes
NMQ00_08655: trypsin-like peptidase domain-containing protein [K04771; EC 3.4.21.107]
mprF (NMQ00_15535): bifunctional lysylphosphatidylglycerol flippase/synthetase MprF [K14205; EC 2.3.2.3]

Name of this pathway: Cationic antimicrobial peptide (CAMP) resistance - Exiguobacterium aurantiacum
KEGG pathway eaur01503
Class: Human Diseases > Drug resistance: antimicrobial
